MapMan bin: Cell cycle organisation > cell cycle control > cyclin-dependent regulation > cyclin-dependent protein kinase complex > catalytic component CDKD
Species: Zoysia japonica ssp. nagirizaki
Database: MapMan bin assignment (PLAZA 5.0)
Identifier: 13.1.1.2.4
Parent bin: Cell cycle organisation > cell cycle control > cyclin-dependent regulation > cyclin-dependent protein kinase complex

Genes assigned to this bin (1):
- Zjn_sc00012.1.g10000.1.sm.mkhc
